Organism: Pigmentiphaga aceris. Proteins placed by automatic annotation (unreviewed entries).

Sub-pathway: 1-deoxy-D-xylulose 5-phosphate from D-glyceraldehyde 3-phosphate and pyruvate
Step 1 of 1: 1-deoxy-D-xylulose-5-phosphate synthase (EC 2.2.1.7). Genes: dxs (FXN63_16875, A0A5C0B3H4)
  D-glyceraldehyde 3-phosphate + pyruvate + H(+) = 1-deoxy-D-xylulose 5-phosphate + CO2 [RHEA:12605]

Pathway: 1-deoxy-D-xylulose 5-phosphate biosynthesis (metabolic intermediate biosynthesis) in Pigmentiphaga aceris.
